Organism: Asparagus officinalis
Source: MapMan bin assignment (PLAZA 5.0)

Ribose-phosphate diphosphokinase (3):
evm.TU.AsparagusV1_07.1971.V1.1, evm.TU.AsparagusV1_01.749.V1.1, evm.TU.AsparagusV1_06.573.V1.1

ATP phosphoribosyl transferase (1):
evm.TU.AsparagusV1_08.2728.V1.1

Bifunctional phosphoribosyl-ATP diphosphatase and phosphoribosyl-AMP cyclohydrolase (2):
evm.TU.AsparagusV1_01.3522.V1.1, evm.TU.AsparagusV1_09.1581.V1.1

Phosphoribosyl-formimino-AICAR-phosphate isomerase (2):
evm.TU.AsparagusV1_04.3122.V1.1, evm.TU.AsparagusV1_08.3363.V1.1

Imidazoleglycerol-phosphate synthase (1):
evm.TU.AsparagusV1_08.3634.V1.1

Imidazoleglycerol-phosphate dehydratase (1):
evm.TU.AsparagusV1_02.586.V1.1

Histidinol-phosphate aminotransferase (2):
evm.TU.AsparagusV1_08.3076.V1.1, evm.TU.AsparagusV1_08.3529.V1.1

Histidinol-phosphate phosphatase (1):
evm.TU.AsparagusV1_01.2692.V1.1

Histidinol dehydrogenase (2):
evm.TU.AsparagusV1_01.3250.V1.1, evm.TU.AsparagusV1_07.3475.V1.1

MapMan bin: Amino acid metabolism > biosynthesis > glutamate family > histidine
Identifier: 4.1.1.2
Parent bin: Amino acid metabolism > biosynthesis > glutamate family
Child terms with annotated genes: Amino acid metabolism > biosynthesis > glutamate family > histidine > ribose-phosphate diphosphokinase (3); Amino acid metabolism > biosynthesis > glutamate family > histidine > ATP phosphoribosyl transferase (1); Amino acid metabolism > biosynthesis > glutamate family > histidine > bifunctional phosphoribosyl-ATP diphosphatase and phosphoribosyl-AMP cyclohydrolase (2); Amino acid metabolism > biosynthesis > glutamate family > histidine > phosphoribosyl-formimino-AICAR-phosphate isomerase (2); Amino acid metabolism > biosynthesis > glutamate family > histidine > imidazoleglycerol-phosphate synthase (1); Amino acid metabolism > biosynthesis > glutamate family > histidine > imidazoleglycerol-phosphate dehydratase (1); Amino acid metabolism > biosynthesis > glutamate family > histidine > histidinol-phosphate aminotransferase (2); Amino acid metabolism > biosynthesis > glutamate family > histidine > histidinol-phosphate phosphatase (1); Amino acid metabolism > biosynthesis > glutamate family > histidine > histidinol dehydrogenase (2)
